Lipoprotein biosynthesis (N-acyl transfer) in Ruminobacter amylophilus

Class: Protein modification. Proteins placed by automatic annotation (unreviewed entries).

Member: apolipoprotein N-acyltransferase (EC 2.3.1.269). Genes: lnt (SAMN02910344_00087, A0A662ZHF1)
  N-terminal S-1,2-diacyl-sn-glyceryl-L-cysteinyl-[lipoprotein] + a glycerophospholipid = N-acyl-S-1,2-diacyl-sn-glyceryl-L-cysteinyl-[lipoprotein] + a 2-acyl-sn-glycero-3-phospholipid + H(+) [RHEA:48228]
